Organism: Pseudidiomarina homiensis. Proteins placed by automatic annotation (unreviewed entries).

Member: phosphogluconate dehydratase (EC 4.2.1.12). Genes: edd (CWI70_01860, A0A432Y3S5)
  6-phospho-D-gluconate = 2-dehydro-3-deoxy-6-phospho-D-gluconate + H2O [RHEA:17277]

Pathway: Entner-Doudoroff pathway (carbohydrate metabolism) in Pseudidiomarina homiensis.
